Organism: Paenibacillus nanensis. Proteins placed by automatic annotation (unreviewed entries).

Sub-pathway: sulfite from sulfate
Step 1 of 3: sulfate adenylyltransferase (EC 2.7.7.4). Genes: sat (D3P08_24560, A0A3A1ULI4)
  sulfate + ATP + H(+) = adenosine 5'-phosphosulfate + diphosphate [RHEA:18133]

Sub-pathway: hydrogen sulfide from sulfite (NADPH route)
Step 1 of 1: assimilatory sulfite reductase (NADPH) (EC 1.8.1.2). Genes: cysI (D3P08_24180, A0A3A1UQR2)
  hydrogen sulfide + 3 NADP(+) + 3 H2O = sulfite + 3 NADPH + 4 H(+) [RHEA:13801]

Pathway: hydrogen sulfide biosynthesis (sulfur metabolism) in Paenibacillus nanensis.
